A KEGG organism pathway
Organism: Halocella sp. SP3-1 (Prokaryotes > Bacteria > Clostridia > Halocella)
Projected from a reference pathway through KEGG orthologs, so not all of it need apply to this organism.

[Reaction sequence 1]
Step 1: L-Aspartate => 4-Phospho-L-aspartate. ATP + L-Aspartate <=> ADP + 4-Phospho-L-aspartate (R00480, EC 2.7.2.4). Catalysed by aspartate kinase: dapG (D7D81_13365), D7D81_13495.
Step 2: 4-Phospho-L-aspartate => L-Aspartate 4-semialdehyde. L-Aspartate 4-semialdehyde + Orthophosphate + NADP+ <=> 4-Phospho-L-aspartate + NADPH + H+ (R02291, EC 1.2.1.11). Catalysed by aspartate-semialdehyde dehydrogenase: asd (D7D81_18695).
Step 3: L-Aspartate 4-semialdehyde => (2S,4S)-4-Hydroxy-2,3,4,5-tetrahydrodipicolinate. L-Aspartate 4-semialdehyde + Pyruvate <=> (2S,4S)-4-Hydroxy-2,3,4,5-tetrahydrodipicolinate + H2O (R10147, EC 4.3.3.7). Catalysed by 4-hydroxy-tetrahydrodipicolinate synthase: D7D81_01435, dapA (D7D81_02280), dapA (D7D81_04580), dapA (D7D81_13360).
Step 4: (2S,4S)-4-Hydroxy-2,3,4,5-tetrahydrodipicolinate => 2,3,4,5-Tetrahydrodipicolinate. 2,3,4,5-Tetrahydrodipicolinate + NAD+ + H2O <=> (2S,4S)-4-Hydroxy-2,3,4,5-tetrahydrodipicolinate + NADH + H+ (R04198, EC 1.17.1.8). Catalysed by 4-hydroxy-tetrahydrodipicolinate reductase: D7D81_13380. Alternatively: 2,3,4,5-Tetrahydrodipicolinate + NADP+ + H2O <=> (2S,4S)-4-Hydroxy-2,3,4,5-tetrahydrodipicolinate + NADPH + H+ (R04199, EC 1.17.1.8). Catalysed by 4-hydroxy-tetrahydrodipicolinate reductase: D7D81_13380.
Step 5: 2,3,4,5-Tetrahydrodipicolinate <=> LL-2,6-Diaminoheptanedioate. LL-2,6-Diaminoheptanedioate + 2-Oxoglutarate <=> 2,3,4,5-Tetrahydrodipicolinate + L-Glutamate + H2O (R07613, EC 2.6.1.83). Catalysed by LL-diaminopimelate aminotransferase: D7D81_12885.
Step 6: LL-2,6-Diaminoheptanedioate <=> meso-2,6-Diaminoheptanedioate (R02735, EC 5.1.1.7). Catalysed by diaminopimelate epimerase: D7D81_12890.
Step 7: meso-2,6-Diaminoheptanedioate => L-Lysine. meso-2,6-Diaminoheptanedioate <=> L-Lysine + CO2 (R00451, EC 4.1.1.20). Catalysed by diaminopimelate decarboxylase: lysA (D7D81_05675).

[Reaction sequence 2 (genes listed for only part of it)]
Step 1: L-Aspartate => 4-Phospho-L-aspartate. Reaction R00480 (dapG, D7D81_13495), as in step 1 of reaction sequence 1.
Step 2: 4-Phospho-L-aspartate => L-Aspartate 4-semialdehyde. Reaction R02291 (asd), as in step 2 of reaction sequence 1.
Step 3: L-Aspartate 4-semialdehyde => (2S,4S)-4-Hydroxy-2,3,4,5-tetrahydrodipicolinate. Reaction R10147 (D7D81_01435, dapA), as in step 3 of reaction sequence 1.
Step 4: (2S,4S)-4-Hydroxy-2,3,4,5-tetrahydrodipicolinate => 2,3,4,5-Tetrahydrodipicolinate. Reaction R04198 (D7D81_13380), as in step 4 of reaction sequence 1. Alternatively: Reaction R04199 (D7D81_13380), as in step 4 of reaction sequence 1.
Step 5: 2,3,4,5-Tetrahydrodipicolinate => N-Succinyl-2-L-amino-6-oxoheptanedioate. Reaction R04365. No gene is listed for this step.
Step 6: N-Succinyl-2-L-amino-6-oxoheptanedioate <=> N-Succinyl-LL-2,6-diaminoheptanedioate. N-Succinyl-LL-2,6-diaminoheptanedioate + 2-Oxoglutarate <=> N-Succinyl-2-L-amino-6-oxoheptanedioate + L-Glutamate (R04475, EC 2.6.1.17). Catalysed by acetylornithine/N-succinyldiaminopimelate aminotransferase: D7D81_13525.
Step 7: N-Succinyl-LL-2,6-diaminoheptanedioate => LL-2,6-Diaminoheptanedioate. N-Succinyl-LL-2,6-diaminoheptanedioate + H2O <=> Succinate + LL-2,6-Diaminoheptanedioate (R02734, EC 3.5.1.18). Catalysed by succinyl-diaminopimelate desuccinylase: pepV (D7D81_13460).
Step 8: LL-2,6-Diaminoheptanedioate <=> meso-2,6-Diaminoheptanedioate. Reaction R02735 (D7D81_12890), as in step 6 of reaction sequence 1.
Step 9: meso-2,6-Diaminoheptanedioate => L-Lysine. Reaction R00451 (lysA), as in step 7 of reaction sequence 1.

[Further reactions]
  2-Oxoadipate <=> L-2-Aminoadipate. L-2-Aminoadipate + 2-Oxoglutarate <=> 2-Oxoadipate + L-Glutamate (R01939, EC 2.6.1.39). Catalysed by 2-aminoadipate transaminase: D7D81_00225, D7D81_11405.
  meso-2,6-Diaminoheptanedioate => UDP-N-acetylmuramoyl-L-alanyl-gamma-D-glutamyl-meso-2,6-diaminopimelate. ATP + UDP-N-acetylmuramoyl-L-alanyl-D-glutamate + meso-2,6-Diaminoheptanedioate <=> ADP + Orthophosphate + UDP-N-acetylmuramoyl-L-alanyl-gamma-D-glutamyl-meso-2,6-diaminopimelate (R02788, EC 6.3.2.13). Catalysed by UDP-N-acetylmuramoyl-L-alanyl-D-glutamate--2,6-diaminopimelate ligase: murE (D7D81_00045), D7D81_11100.
  UDP-N-acetylmuramoyl-L-alanyl-gamma-D-glutamyl-meso-2,6-diaminopimelate => UDP-N-acetylmuramoyl-L-alanyl-D-glutamyl-6-carboxy-L-lysyl-D-alanyl-D-alanine. ATP + UDP-N-acetylmuramoyl-L-alanyl-gamma-D-glutamyl-meso-2,6-diaminopimelate + D-Alanyl-D-alanine <=> ADP + Orthophosphate + UDP-N-acetylmuramoyl-L-alanyl-D-glutamyl-6-carboxy-L-lysyl-D-alanyl-D-alanine (R04617, EC 6.3.2.10). Catalysed by UDP-N-acetylmuramoyl-tripeptide--D-alanyl-D-alanine ligase: D7D81_11105.
  L-Homoserine <=> L-Aspartate 4-semialdehyde. L-Homoserine + NAD+ <=> L-Aspartate 4-semialdehyde + NADH + H+ (R01773, EC 1.1.1.3). Catalysed by homoserine dehydrogenase: D7D81_13500.
  L-Homoserine <=> L-Aspartate 4-semialdehyde. L-Homoserine + NADP+ <=> L-Aspartate 4-semialdehyde + NADPH + H+ (R01775, EC 1.1.1.3). Catalysed by homoserine dehydrogenase: D7D81_13500.

[Compounds on the reference map, across all species]
Acetyl-CoA; 2-Oxoglutarate; L-Lysine; L-Aspartate; L-Homoserine; 2-Oxoadipate; L-Aspartate 4-semialdehyde; N6-(L-1,3-Dicarboxypropyl)-L-lysine; LL-2,6-Diaminoheptanedioate; meso-2,6-Diaminoheptanedioate; L-2-Aminoadipate; (R)-2-Hydroxybutane-1,2,4-tricarboxylate; 4-Phospho-L-aspartate; L-2-Amino-6-oxoheptanedioate; 2,3,4,5-Tetrahydrodipicolinate; (Z)-But-1-ene-1,2,4-tricarboxylate; L-2-Aminoadipate 6-semialdehyde; N6-Acetyl-LL-2,6-diaminoheptanedioate; N-Succinyl-LL-2,6-diaminoheptanedioate; N-Succinyl-2-L-amino-6-oxoheptanedioate; UDP-N-acetylmuramoyl-L-alanyl-gamma-D-glutamyl-meso-2,6-diaminopimelate; UDP-N-acetylmuramoyl-L-alanyl-D-glutamyl-6-carboxy-L-lysyl-D-alanyl-D-alanine; alpha-Aminoadipoyl-S-acyl enzyme; N-Acetyl-L-2-amino-6-oxopimelate; L-2-Aminoadipate adenylate; Homoisocitrate; L-Pyrrolysine; LysW-gamma-L-alpha-aminoadipate; LysW-gamma-L-alpha-aminoadipyl 6-phosphate; LysW-gamma-L-alpha-aminoadipate 6-semialdehyde; LysW-gamma-L-lysine; (2S,4S)-4-Hydroxy-2,3,4,5-tetrahydrodipicolinate; (2R,3R)-3-Methylornithine; (2R,3R)-3-Methylornithinyl-N6-lysine; (2R,3R)-3-Methylglutamyl-5-semialdehyde-N6-lysine

Name of this pathway: Lysine biosynthesis - Halocella sp. SP3-1
KEGG pathway hals00300
Class: Metabolism > Amino acid metabolism

[Modules complete in this genome]
  Lysine biosynthesis, DAP aminotransferase pathway, aspartate => lysine (M00527)

[Related pathways]
  Glycolysis / Gluconeogenesis; Citrate cycle (TCA cycle); Alanine, aspartate and glutamate metabolism; Glycine, serine and threonine metabolism; Lysine degradation; Peptidoglycan biosynthesis; Pyruvate metabolism
